Phosphatidylethanolamine biosynthesis in Aeromonas diversa CDC 2478-85

Class: Phospholipid metabolism. Proteins placed by automatic annotation (unreviewed entries).

Sub-pathway: phosphatidylethanolamine from CDP-diacylglycerol
Step 2 of 2: phosphatidylserine decarboxylase (EC 4.1.1.65). Genes: psd (G114_00550, N9VQR0)
  a 1,2-diacyl-sn-glycero-3-phospho-L-serine + H(+) = a 1,2-diacyl-sn-glycero-3-phosphoethanolamine + CO2 [RHEA:20828]
